Cytoskeleton organisation > microtubular network > microtubule dynamics > cortical microtubule organisation
Eucalyptus grandis, MapMan bin assignment (PLAZA 5.0)

Identifier: 20.1.5.4
Parent bin: Cytoskeleton organisation > microtubular network > microtubule dynamics
Child terms with annotated genes: Cytoskeleton organisation > microtubular network > microtubule dynamics > cortical microtubule organisation > Exocyst complex recruiting factor (VETH) (7); Cytoskeleton organisation > microtubular network > microtubule dynamics > cortical microtubule organisation > regulatory protein (CORD) (4); Cytoskeleton organisation > microtubular network > microtubule dynamics > cortical microtubule organisation > regulatory protein (IPGA) (1)

Cytoskeleton organisation > microtubular network > microtubule dynamics > cortical microtubule organisation > Exocyst complex recruiting factor (VETH) (7):
LOC104415971 Eucgr.B01257 LOC104450932 Eucgr.G01092 LOC104455445 Eucgr.G01544 LOC104436172

Cytoskeleton organisation > microtubular network > microtubule dynamics > cortical microtubule organisation > regulatory protein (CORD) (4):
LOC104433543, LOC104436628, LOC104449411, LOC104456229

Cytoskeleton organisation > microtubular network > microtubule dynamics > cortical microtubule organisation > regulatory protein (IPGA) (1):
- LOC104444993 (protein CHUP1, chloroplastic)
